# alpha-Linolenic acid metabolism - Staphylococcus edaphicus
KEGG pathway seda00592
Organism: Staphylococcus edaphicus (Prokaryotes > Bacteria > Bacilli > Staphylococcus)
Derived from the reference map by orthology, which does not show that the pathway is active here.
Class: Metabolism > Lipid metabolism

[Reactions]
  3-Oxo-OPC8-CoA => OPC6-CoA. OPC6-CoA + Acetyl-CoA <=> CoA + 3-Oxo-OPC8-CoA (R07891, EC 2.3.1.16). Catalysed by acetyl-CoA acyltransferase: MNY58_13330.
  3-Oxo-OPC6-CoA => OPC4-CoA. OPC4-CoA + Acetyl-CoA <=> CoA + 3-Oxo-OPC6-CoA (R07895, EC 2.3.1.16). Catalysed by acetyl-CoA acyltransferase: MNY58_13330.
  3-Oxo-OPC4-CoA => (+)-7-Isojasmonic acid CoA. (+)-7-Isojasmonic acid CoA + Acetyl-CoA <=> CoA + 3-Oxo-OPC4-CoA (R07899, EC 2.3.1.16). Catalysed by acetyl-CoA acyltransferase: MNY58_13330.
